Root angle formation: elongation and curvature response

Organism: Vigna angularis
Source: Plant Reactome R-VAN-9916190; GO: gravitropism (GO:0009630)

Inferred computationally, by protein orthology, from the curated rice pathway; names of forms and residue numbers follow that pathway's proteins.

Parent pathway: Root gravitropism
Sub-pathways:
- Reactive oxygen species (ROS) homeostasis

Steps (the source gives no order):

1. Expression of OsDrAp2
Outputs: Homologues of OsDrAp2
Location: nucleoplasm
Where:
  Homologues of OsDrAp2 = any of LOC108334344, LOC108321529

2. cell wall loosening by expansins
Cell Wall Martix [plant-type cell wall] → XXXG xyloglucan [Golgi lumen] + (1,4-beta-D-glucan) [plant-type cell wall]
Catalysed by: Homologues of OsEXPA3 [extracellular region], structural constituent of cell wall
Where:
  XXXG xyloglucan = XXXG xylogulcan
  Homologues of OsEXPA3 = any of OsEXPA3 (LOC108328257), OsEXPA3 (LOC108325154)

3. Expression of OsEGT1
Outputs: Homologues of OsEGT1
Location: nucleoplasm
Where:
  Homologues of OsEGT1 = any of OsEGT1 (LR48_Vigan01g184000), OsEGT1 (LOC108338224)

Participating genes (sub-pathways included) (19): LOC108321529, LOC108325154, LOC108328257, LOC108329926, LOC108334344, LOC108338224, LOC108340736, LOC108342725, LOC108343270, LR48_Vigan01g184000, LR48_Vigan02g050500, LR48_Vigan02g166900, LR48_Vigan04g109500, LR48_Vigan08g157000, LR48_Vigan09g105800, LR48_Vigan11g018400, LR48_Vigan11g018500, LR48_Vigan304s001500, LR48_Vigan401s001900
Oryza sativa Japonica Group genes: CPK13, CPK5, RBOHE, RBOHF